Organism: Tripterygium wilfordii
Source: MapMan bin assignment (PLAZA 5.0)

Genes assigned to this bin (3):
- TWI38G1380
- TWI38G1819
- TWI53G1578

MapMan bin: Multi-process regulation > Programmed Cell Death (PCD) system > vacuole-mediated cell death > metacaspase-like regulator (MCP2)
Identifier: 27.2.4.3
Parent bin: Multi-process regulation > Programmed Cell Death (PCD) system > vacuole-mediated cell death
